L-alanine degradation via transaminase pathway in Origma solitaria

Class: Amino-acid degradation. Proteins placed by automatic annotation (unreviewed entries).

Sub-pathway: pyruvate from L-alanine
Step 1 of 1: alanine transaminase (EC 2.6.1.2). Genes: Gpt2_0 (ORISOL_R01681, A0A7K6CTN6), Gpt2_1 (ORISOL_R01509, A0A7K6D0K8)
  L-alanine + 2-oxoglutarate = pyruvate + L-glutamate [RHEA:19453]
